# Sulfur metabolism - Campylobacter vicugnae
KEGG pathway camz00920
Organism: Campylobacter vicugnae (Prokaryotes > Bacteria > Campylobacterota > Campylobacter)
Genes are placed on KEGG's reference pathway by orthology. The organism may not use every step.
Class: Metabolism > Energy metabolism

## Cysteine biosynthesis, serine => cysteine (module M00021, complete in this genome)
(1) L-Serine => O-Acetyl-L-serine. L-Serine + Acetyl-CoA <=> O-Acetyl-L-serine + CoA (R00586, EC 2.3.1.30). Catalysed by serine O-acetyltransferase: cysE (CVIC12175_0673).
(2) O-Acetyl-L-serine + Hydrogen sulfide => L-Cysteine. O-Acetyl-L-serine + Hydrogen sulfide <=> L-Cysteine + Acetate (R00897, EC 2.5.1.47). Catalysed by cysteine synthase: cysK (CVIC12175_0760).

## Further reactions
Sulfate <=> Adenylyl sulfate. ATP + Sulfate <=> Diphosphate + Adenylyl sulfate (R00529, EC 2.7.7.4). Catalysed by sulfate adenylyltransferase: sat (CVIC12175_1626).
3'-Phosphoadenylyl sulfate => Adenylyl sulfate. 3'-Phosphoadenylyl sulfate + H2O <=> Adenylyl sulfate + Orthophosphate (R00508, EC 3.1.3.7). Catalysed by 3'(2'), 5'-bisphosphate nucleotidase: cysQ (CVIC12175_1593).
Hydrogen sulfide => Polysulfide. n Hydrogen sulfide + n Quinone <=> Polysulfide + n Hydroquinone (R10152, EC 1.8.5.4). Catalysed by sulfide:quinone oxidoreductase: CVIC12175_1134.
L-Homoserine => O-Succinyl-L-homoserine. Succinyl-CoA + L-Homoserine <=> CoA + O-Succinyl-L-homoserine (R01777, EC 2.3.1.46). Catalysed by homoserine O-acetyltransferase/O-succinyltransferase: metX (CVIC12175_1035).

## Modules complete in this genome
Cysteine biosynthesis, serine => cysteine (M00021)
